Arginine and proline metabolism in Sellimonas intestinalis BR72
Subsystem of AGORA2 Sellimonas intestinalis BR72, a genome-scale metabolic model of Sellimonas intestinalis BR72, version 2.01. It holds 17 reactions and 22 genes.

1. trans-4-Hydroxy-L-proline 2-epimerase, EC 5.1.1.8
   trans-4-hydroxy-L-proline <-> cis-4-Hydroxy-D-proline  (cytosol)
   Genes: AOA56_RS13275

2. cis-4-Hydroxy-D-proline:oxygen oxidoreductase (deaminating), EC 1.4.3.3
   cis-4-Hydroxy-D-proline + O2 -> 1-Pyrroline-4-hydroxy-2-carboxylate + Hydrogen peroxide + H+  (cytosol)
   Genes: AOA56_RS13255

3. 5-Aminopentanoate:lipoate oxidoreductase (cyclizing), EC 1.4.1.12, 1.21.4.1
   5-Aminopentanoate + Lipoate <-> dihydrolipoate + H+ + D-proline  (cytosol)
   Genes: AOA56_RS15525 or (AOA56_RS06795 or AOA56_RS00700 or AOA56_RS06820 or AOA56_RS06815) or (AOA56_RS00700 or AOA56_RS06820 or AOA56_RS06815 or AOA56_RS06795)

4. proline racemase, EC 5.1.1.4
   L-proline <-> D-proline  (cytosol)
   Genes: AOA56_RS06780

5. 5-deoxyadenosine nuclosidase
   5-Deoxyadenosine + H2O -> 5-deoxyribose + Adenine  (cytosol)

6. acetylornithine transaminase, EC 2.6.1.11
   N(2)-acetyl-L-ornithine + 2-Oxoglutarate <-> 2-acetamido-5-oxopentanoate + L-glutamate  (cytosol)
   Genes: AOA56_RS10595

7. ornithine transacetylase, EC 2.3.1.35
   N(2)-acetyl-L-ornithine + L-glutamate <-> N-acetyl-L-glutamate(2-) + Ornithine  (cytosol)
   Genes: AOA56_RS10585

8. acetylglutamate kinase, EC 2.7.2.8
   N-acetyl-L-glutamate(2-) + ATP -> N-acetyl-L-gamma-glutamyl phosphate(3-) + ADP  (cytosol)
   Genes: AOA56_RS10590

9. ornithine cyclodeaminase, EC 4.3.1.12
   Ornithine -> Ammonium + L-proline  (cytosol)
   Genes: AOA56_RS09565 or AOA56_RS00725

10. L-ProlineNADP+ 5-oxidoreductase, EC 1.5.1.2
   NADP+ + L-proline <-> 1-Pyrroline-5-carboxylate + 2 H+ + NADPH  (cytosol)
   Genes: AOA56_RS09305

11. L-ProlineNAD+ 5-Oxidoreductase, EC 1.5.1.2, 1.5.99.8
   NAD+ + L-proline -> 1-Pyrroline-5-carboxylate + 2 H+ + NADH  (cytosol)
   Genes: AOA56_RS09305

12. arginine decarboxylase, EC 4.1.1.19
   L-arginine + H+ -> agmatinium(2+) + CO2  (cytosol)
   Genes: AOA56_RS06270

13. agmatinase, EC 3.5.3.11
   agmatinium(2+) + H2O -> Putrescine + Urea  (cytosol)
   Genes: AOA56_RS06280

14. Carbamate kinase
   ATP + CO2 + Ammonium -> ADP + Carbamoyl phosphate + 2 H+  (cytosol)
   Genes: AOA56_RS11840 or AOA56_RS14100

15. L-Erythro-4-Hydroxyglutamate:2-Oxoglutarate Aminotransferase, EC 2.6.1.1
   2-Oxoglutarate + erythro-4-hydroxy-L-glutamate(1-) -> 4-hydroxy-2-oxoglutarate(2-) + L-glutamate  (cytosol)
   Genes: AOA56_RS01695 or AOA56_RS12795

16. 2-dehydro-3-deoxy-phosphogluconate aldolase, EC 4.1.2.14
   4-hydroxy-2-oxoglutarate(2-) <-> glyoxylate + Pyruvate  (cytosol)
   Genes: AOA56_RS00740 and AOA56_RS00740

17. methylthioadenosine nucleosidase, EC 3.2.2.16
   5-Methylthioadenosine + H2O -> 5-Methylthio-D-ribose + Adenine  (cytosol)
   Genes: AOA56_RS00220 and AOA56_RS00220